One subsystem of 1917870.4 (emmamglass/ProbioticsAndWomensHealth), a genome-scale metabolic model of Clostridium pacaense: 10 reactions and 6 genes.
The model file names no subsystems; reactions are grouped by the subsystem or pathway that their identifiers have in BiGG, VMH, KEGG or MetaCyc, so a group may be only a fragment of its pathway.
Identifiers like ere:EUBREC_2595 are KEGG genes, often of other species, which seem to stand in for this genome's matching genes.

1. 3-Hydroxy-2-methylpropanoate:NAD+ oxidoreductase, EC 1.1.1.31, 1.1.1.35
   (2R)-3-hydroxy-2-methylpropanoate + NAD <=> (2S)-2-methyl-3-oxopropanoate + NADH + H+  (cytosol)
   Genes: ere:EUBREC_2595

2. (S)-3-Hydroxyisobutyryl-CoA hydro-lyase, EC 4.2.1.17
   Methacrylyl-CoA + H2O <=> (S)-3-Hydroxyisobutyryl-CoA  (cytosol)
   Genes: mop:Mesop_2666 or sthr:BXT84_12400

3. Unsaturated Acyl-Coa Hydratase, EC 4.2.1.17
   2-methyl-3-hydroxy-butyryl-CoA <=> Tiglyl-CoA + H2O  (cytosol)
   Genes: mop:Mesop_2666 or sthr:BXT84_12400

4. Isovaleryl-Coa Dehydrogenase, EC 1.3.8.4, 1.3.99.10, 1.3.99.3
   Isovaleryl-CoA + FAD <=> FADH2 + Dimethylacryloyl-CoA  (cytosol)
   Genes: boz:DBV39_08730

5. Enoyl-Coa Hydratase, 3-Hydroxyisovaleryl-Coa Forming, EC 4.2.1.17
   Dimethylacryloyl-CoA + H2O <=> 3-Hydroxyisovaleryl-CoA  (cytosol)
   Genes: mop:Mesop_2666 or sthr:BXT84_12400

6. (S)-Methylmalonate semialdehyde:NAD+ oxidoreductase, EC 1.2.1.3
   3-Oxo-2-methylpropanoate + H2O + NAD <=> Methylmalonate + NADH + 2 H+  (cytosol)
   Genes: csh:Closa_1722

7. 3-methyl-2-oxobutanoate dehydrogenase, 4-Methyl-2-oxopentanoate transforming, EC 1.2.4.4
   TPP + 4MOP + H+ <=> 3-Methyl-1-hydroxybutyl-TPP + CO2  (cytosol)
   Genes: sta:STHERM_c19760

8. 3-methyl-2-oxobutanoate dehydrogenase, 3-Methyl-2-oxopentanoate transforming, EC 1.2.4.4
   3MOP + TPP + H+ <=> 2-Methyl-1-hydroxybutyl-TPP + CO2  (cytosol)
   Genes: sta:STHERM_c19760

9. 3-methyl-2-oxobutanoate dehydrogenase, 2-Methyl-1-hydroxypropyl-ThPP transforming, EC 1.2.4.4
   2-Methyl-1-hydroxypropyl-TPP + Lipoamide <=> TPP + S-(2-Methylpropionyl)-dihydrolipoamide  (cytosol)
   Genes: sta:STHERM_c19760

10. 3-methyl-2-oxobutanoate dehydrogenase, EC 1.2.4.4
   TPP + H+ + 3-Methyl-2-oxobutanoate <=> CO2 + 2-Methyl-1-hydroxypropyl-TPP  (cytosol)
   Genes: sta:STHERM_c19760

Subsystem: Valine, leucine and isoleucine degradation